# Chlorocyclohexane and chlorobenzene degradation - Alloalcanivorax dieselolei
KEGG pathway adi00361
Organism: Alloalcanivorax dieselolei (Prokaryotes > Bacteria > other Gammaproteobacteria > Alloalcanivorax)
Derived from the reference map by orthology, which does not show that the pathway is active here.
Class: Metabolism > Xenobiotics biodegradation and metabolism

[Reactions]
- Chloranil => Tetrachlorohydroquinone. Tetrachlorohydroquinone + NAD+ <=> Chloranil + NADH + H+ (R11585, EC 1.1.1.404). Catalysed by tetrachlorobenzoquinone reductase: B5T_04413.
- 1,3,4,6-Tetrachloro-1,4-cyclohexadiene => 2,4,5-Trichloro-2,5-cyclohexadiene-1-ol. 1,3,4,6-Tetrachloro-1,4-cyclohexadiene + H2O <=> 2,4,5-Trichloro-2,5-cyclohexadiene-1-ol + Hydrochloric acid (R05369, EC 3.8.1.5). Catalysed by haloalkane dehalogenase: B5T_00392, B5T_02249.
- 2,4,5-Trichloro-2,5-cyclohexadiene-1-ol => 2,5-Dichloro-2,5-cyclohexadiene-1,4-diol. 2,4,5-Trichloro-2,5-cyclohexadiene-1-ol + H2O <=> 2,5-Dichloro-2,5-cyclohexadiene-1,4-diol + Hydrochloric acid (R05370, EC 3.8.1.5). Catalysed by haloalkane dehalogenase: B5T_00392, B5T_02249.
- 2,5-Dichloro-carboxymethylenebut-2-en-4-olide => 2,5-Dichloro-4-oxohex-2-enedioate. 2,5-Dichloro-carboxymethylenebut-2-en-4-olide + H2O <=> 2,5-Dichloro-4-oxohex-2-enedioate (R06835, EC 3.1.1.45). Catalysed by carboxymethylenebutenolidase: B5T_03336.
- cis-2-Chloro-4-carboxymethylenebut-2-en-1,4-olide => 2-Chloromaleylacetate. cis-2-Chloro-4-carboxymethylenebut-2-en-1,4-olide + H2O <=> 2-Chloromaleylacetate (R05511, EC 3.1.1.45). Catalysed by carboxymethylenebutenolidase: B5T_03336.
- trans-4-Carboxymethylenebut-2-en-4-olide => 2-Maleylacetate. trans-4-Carboxymethylenebut-2-en-4-olide + H2O <=> 2-Maleylacetate (R06838, EC 3.1.1.45). Catalysed by carboxymethylenebutenolidase: B5T_03336.
- cis-4-Carboxymethylenebut-2-en-4-olide => 2-Maleylacetate. cis-4-Carboxymethylenebut-2-en-4-olide + H2O <=> 2-Maleylacetate (R03893, EC 3.1.1.45). Catalysed by carboxymethylenebutenolidase: B5T_03336.
- Protoanemonin => cis-Acetylacrylate. Protoanemonin + H2O <=> cis-Acetylacrylate (R05510, EC 3.1.1.45). Catalysed by carboxymethylenebutenolidase: B5T_03336.
- beta-1,2,3,4,5,6-Hexachlorocyclohexane => beta-2,3,4,5,6-Pentachlorocyclohexanol. beta-1,2,3,4,5,6-Hexachlorocyclohexane + H2O <=> beta-2,3,4,5,6-Pentachlorocyclohexanol + Hydrochloric acid (R07669, EC 3.8.1.5). Catalysed by haloalkane dehalogenase: B5T_00392, B5T_02249.
- beta-2,3,4,5,6-Pentachlorocyclohexanol => beta-2,3,5,6-Tetrachloro-1,4-cyclohexanediol. beta-2,3,4,5,6-Pentachlorocyclohexanol + H2O <=> beta-2,3,5,6-Tetrachloro-1,4-cyclohexanediol + Hydrochloric acid (R07670, EC 3.8.1.5). Catalysed by haloalkane dehalogenase: B5T_00392, B5T_02249.
- 2,3,5-Trichlorodienelactone => 2,3,5-Trichloromaleylacetate. 2,3,5-Trichlorodienelactone + H2O <=> 2,3,5-Trichloromaleylacetate (R09136, EC 3.1.1.45). Catalysed by carboxymethylenebutenolidase: B5T_03336.
